Molybdopterin biosynthesis in Streptosporangium album

Class: Cofactor biosynthesis. Proteins placed by automatic annotation (unreviewed entries).

Member: molybdopterin molybdotransferase (EC 2.10.1.1). Genes: FHR32_002007 (A0A7W7RTM6)
  adenylyl-molybdopterin + molybdate = Mo-molybdopterin + AMP + H(+) [RHEA:35047]
Member: GTP 3',8-cyclase (EC 4.1.99.22). Genes: moaA (FHR32_006536, A0A7W7WD89)
  GTP + AH2 + S-adenosyl-L-methionine = (8S)-3',8-cyclo-7,8-dihydroguanosine 5'-triphosphate + 5'-deoxyadenosine + L-methionine + A + H(+) [RHEA:49576]
Member: cyclic pyranopterin monophosphate synthase (EC 4.6.1.17). Genes: moaC (FHR32_002006, A0A7W7RT51)
  (8S)-3',8-cyclo-7,8-dihydroguanosine 5'-triphosphate = cyclic pyranopterin phosphate + diphosphate [RHEA:49580]
Other members. Genes: FHR32_002005 (A0A7W7RT25)
